Vitamin B6 metabolism - Citricoccus sp. SGAir0253
KEGG pathway cig00750
Organism: Citricoccus sp. SGAir0253 (Prokaryotes > Bacteria > Actinomycetota > Citricoccus)
Derived from the reference map by orthology, which does not show that the pathway is active here.
Class: Metabolism > Metabolism of cofactors and vitamins

## Reactions
  2-Oxo-3-hydroxy-4-phosphobutanoate <=> O-Phospho-4-hydroxy-L-threonine. O-Phospho-4-hydroxy-L-threonine + 2-Oxoglutarate <=> 2-Oxo-3-hydroxy-4-phosphobutanoate + L-Glutamate (R05085, EC 2.6.1.52). Catalysed by phosphoserine aminotransferase: E7744_11930.
  D-Ribose 5-phosphate + D-Glyceraldehyde 3-phosphate + L-Glutamine => Pyridoxal phosphate. D-Ribose 5-phosphate + D-Glyceraldehyde 3-phosphate + L-Glutamine <=> Pyridoxal phosphate + L-Glutamate + 3 H2O + Orthophosphate (R10089, EC 4.3.3.6). Catalysed by pyridoxal 5'-phosphate synthase pdxS subunit: pdxS (E7744_01780).
  O-Phospho-4-hydroxy-L-threonine => 4-Hydroxy-L-threonine. O-Phospho-4-hydroxy-L-threonine + H2O <=> 4-Hydroxy-L-threonine + Orthophosphate (R05086, EC 4.2.3.1). Catalysed by threonine synthase: E7744_09840.
  Pyridoxal => Pyridoxal phosphate. ATP + Pyridoxal <=> ADP + Pyridoxal phosphate (R00174, EC 2.7.1.35). Catalysed by pyridoxine kinase: E7744_12860.
  Pyridoxine => Pyridoxine phosphate. ATP + Pyridoxine <=> ADP + Pyridoxine phosphate (R01909, EC 2.7.1.35). Catalysed by pyridoxine kinase: E7744_12860.
  Pyridoxamine => Pyridoxamine phosphate. ATP + Pyridoxamine <=> ADP + Pyridoxamine phosphate (R02493, EC 2.7.1.35). Catalysed by pyridoxine kinase: E7744_12860.
